Organism: Endobacter medicaginis. Proteins placed by automatic annotation (unreviewed entries).

Sub-pathway: L-valine from pyruvate
Step 1 of 4: acetolactate synthase (EC 2.2.1.6). Genes: FHR90_000884 (A0A839UTF8), FHR90_000883 (A0A839UWM5)
  2 pyruvate + H(+) = (2S)-2-acetolactate + CO2 [RHEA:25249]
Step 2 of 4: ketol-acid reductoisomerase (NADP(+)) (EC 1.1.1.86); ketol-acid reductoisomerase [NAD(P)(+)] (EC 1.1.1.383). Genes: ilvC (FHR90_000885, A0A839UTE1)
  (2R)-2,3-dihydroxy-3-methylbutanoate + NADP(+) = (2S)-2-acetolactate + NADPH + H(+) [RHEA:22068]
  (2R,3R)-2,3-dihydroxy-3-methylpentanoate + NADP(+) = (S)-2-ethyl-2-hydroxy-3-oxobutanoate + NADPH + H(+) [RHEA:13493]
Step 3 of 4: dihydroxy-acid dehydratase (EC 4.2.1.9). Genes: ilvD (FHR90_000341, A0A850NHX7)
  (2R)-2,3-dihydroxy-3-methylbutanoate = 3-methyl-2-oxobutanoate + H2O [RHEA:24809]
  (2R,3R)-2,3-dihydroxy-3-methylpentanoate = (S)-3-methyl-2-oxopentanoate + H2O [RHEA:27694]
Step 4 of 4: branched-chain-amino-acid transaminase (EC 2.6.1.42). Genes: ilvE (FHR90_001290, A0A839UUK0)
  L-isoleucine + 2-oxoglutarate = (S)-3-methyl-2-oxopentanoate + L-glutamate [RHEA:24801]
  L-valine + 2-oxoglutarate = 3-methyl-2-oxobutanoate + L-glutamate [RHEA:24813]
  L-leucine + 2-oxoglutarate = 4-methyl-2-oxopentanoate + L-glutamate [RHEA:18321]

Pathway: L-valine biosynthesis (amino-acid biosynthesis) in Endobacter medicaginis.
